Methylglyoxal Degradation III (SMP0532320)

Organism: Campylobacter gracilis RM3268
Category: Metabolite Pathway / Metabolic
Propagated by homology from SMP0002091

Description
Methylglyoxal, also known as pyruvaldehyde, is a cytotoxic compound derived from pyruvic acid. In E. coli, there are at least eight pathways that are responsible for the detoxification of methylglyoxal. The first reaction in this pathway is the reversible reduction of pyruvaldehyde to hydroxyacetone, along with the cofactor NADPH, catalyzed by an uncharacterized protein encoded by the yghZ gene, now known to be L-glyceraldehyde 3-phosphate reductase. Following this, hydroxyacetone is oxidized into (S)-propane-1,2-diol by the glycerol dehydrogenase enzyme, using NAD as a cofactor. Finally, (S)-propane-1,2-diol is transported into the periplasmic space.

Proteins
Reductase

Genes in the diagram
CAMGR0001_2157, CAMGR0001_0006

Compounds and other labels in the diagram
(S)-Propane-1,2-diol; Alcohol; Hydrogen Ion; Hydroxyacetone; L-Threonine; NAD; NADH; NADP; NADPH; Protein; Pyruvaldehyde